Vitamin B6 metabolism in Enterobacter chuandaensis
Subsystem of 2339233.3 (emmamglass/ProbioticsAndWomensHealth), a genome-scale metabolic model of Enterobacter chuandaensis. It holds 15 reactions and 18 genes.
The model file names no subsystems; reactions are grouped by the subsystem or pathway that their identifiers have in BiGG, VMH, KEGG or MetaCyc, so a group may be only a fragment of its pathway.
Identifiers like ebg:FAI37_12995 are KEGG genes, often of other species, which seem to stand in for this genome's matching genes.

1. 2.7.1.35 (Plastidal), EC 2.7.1.-
   Pyridoxol + ATP ⇌ Pyridoxine phosphate + ADP + H+  (cytosol)
   Genes: ebg:FAI37_12995 or rsk:RSKD131_0231 or eclg:EC036_18710

2. 1.4.3.5 (Plastidal)
   O2 + Pyridoxine phosphate → Pyridoxal phosphate + H2O2  (cytosol)
   Genes: ecle:ECNIH2_10265

3. Rxnbwi-11.D, EC 2.7.1.35
   Pyridoxal + ATP ⇌ Pyridoxal phosphate + ADP + H+  (cytosol)
   Genes: ebg:FAI37_12995 or rsk:RSKD131_0231 or eclg:EC036_18710

4. 2.7.1.35 (Plastidal)
   PM + ATP ⇌ Pyridoxamine phosphate + ADP + H+  (cytosol)
   Genes: ebg:FAI37_12995 or rsk:RSKD131_0231 or eclg:EC036_18710

5. 1.4.3.5 (Plastidal)
   H2O + O2 + Pyridoxamine phosphate → NH3 + Pyridoxal phosphate + H2O2  (cytosol)
   Genes: ecle:ECNIH2_10265

6. O-Phospho-4-hydroxy-L-threonine:2-oxoglutarate aminotransferase, EC 2.6.1.52
   4-(Phosphonooxy)-threonine + 2-Oxoglutarate ⇌ 2-Oxo-3-hydroxy-4-phosphobutanoate + L-Glutamate  (cytosol)
   Genes: esh:C1N69_07490

7. 4-phospho-D-erythronate:NAD+ 2-oxidoreductase, EC 1.1.1.290
   NAD + 4-Phosphoerythronate ⇌ 2-Oxo-3-hydroxy-4-phosphobutanoate + NADH + H+  (cytosol)
   Genes: ern:BFV67_15530

8. PYRIDOXINE-4-DEHYDROGENASE-RXN, EC 1.1.1.65
   NADP + Pyridoxol ⇌ NADPH + H+ + Pyridoxal  (cytosol)
   Genes: ebg:FAI37_19340 or rru:Rru_A1059 or aba:Acid345_2253 or bur:Bcep18194_B2855 or hao:PCC7418_2414

9. Pyridoxine:oxygen oxidoreductase (deaminating), EC 1.1.3.12, 1.4.3.5
   O2 + Pyridoxol → H2O2 + Pyridoxal  (cytosol)
   Genes: ecle:ECNIH2_10265

10. Pyridoxamine:oxygen oxidoreductase (deaminating), EC 1.4.3.5
   PM + H2O + O2 → NH3 + H2O2 + Pyridoxal  (cytosol)
   Genes: ecle:ECNIH2_10265

11. D-erythrose 4-phosphate:NAD+ oxidoreductase, EC 1.2.1.72
   H2O + NAD + D-Erythrose4-phosphate ⇌ 4-Phosphoerythronate + NADH + 2 H+  (cytosol)
   Genes: eau:DI57_00750

12. NAD-dependent threonine 4-phosphate dehydrogenase, EC 1.1.1.262
   NAD + 4-(Phosphonooxy)-threonine ⇌ 2-Amino-3-oxo-4-phosphonooxybutyrate + NADH + H+  (cytosol)
   Genes: esh:C1N69_03355 or rhj:HZY79_12550

13. rxn05116
   H+ + 2-Amino-3-oxo-4-phosphonooxybutyrate → CO2 + 3-Amino-2-oxopropyl phosphate  (cytosol)
   Genes: esh:C1N69_03355 or rhj:HZY79_12550

14. pyridoxine 5'-phosphate synthase, EC 2.6.99.2
   3-Amino-2-oxopropyl phosphate + 1-deoxy-D-xylulose5-phosphate → 2 H2O + Phosphate + H+ + Pyridoxine phosphate  (cytosol)
   Genes: ctt:CtCNB1_0984 or ebg:FAI37_12385

15. O-Phospho-4-hydroxy-L-threonine phospho-lyase (adding water), EC 4.2.3.1
   H2O + 4-(Phosphonooxy)-threonine → 4-Hydroxy-L-threonine + Phosphate  (cytosol)
   Genes: chyo:CHH_0674 or ecli:ECNIH5_03340